Tyrosine, Tryptophan, and Phenylalanine Metabolism in Thermincola ferriacetica Z 0001
Subsystem of EMBL GEMs Thermincola ferriacetica Z 0001, a genome-scale metabolic model of Thermincola ferriacetica Z 0001. It holds 22 reactions and 31 genes.
The model file names no subsystems; reactions are grouped by the subsystem or pathway that their identifiers have in BiGG, VMH, KEGG or MetaCyc, so a group may be only a fragment of its pathway.

1. 3-deoxy-D-arabino-heptulosonate 7-phosphate synthetase, EC 2.5.1.54
   D-Erythrose 4-phosphate + H2O + Phosphoenolpyruvate -> 2-Dehydro-3-deoxy-D-arabino-heptonate 7-phosphate + Phosphate  (cytosol)
   Genes: WP_052218692.1 or WP_052219029.1 or WP_083436976.1

2. 3-dehydroquinate synthase, EC 4.2.3.4
   2-Dehydro-3-deoxy-D-arabino-heptonate 7-phosphate -> 3-Dehydroquinate + Phosphate  (cytosol)
   Genes: WP_052216625.1

3. 3-dehydroquinate dehydratase, irreversible, EC 4.2.1.10
   3-Dehydroquinate -> 3-Dehydroshikimate + H2O  (cytosol)
   Genes: WP_013120595.1

4. Shikimate dehydrogenase, EC 1.1.1.282
   3-Dehydroshikimate + H+ + NADPH <-> NADP+ + Shikimate  (cytosol)
   Genes: WP_052216611.1

5. Shikimate kinase, EC 2.7.1.71
   ATP + Shikimate -> ADP + H+ + Shikimate 5-phosphate  (cytosol)
   Genes: WP_083436714.1

6. 3-phosphoshikimate 1-carboxyvinyltransferase, EC 2.5.1.19
   Phosphoenolpyruvate + Shikimate 5-phosphate <-> 5-O-(1-Carboxyvinyl)-3-phosphoshikimate + Phosphate  (cytosol)
   Genes: WP_052219027.1

7. Chorismate synthase, EC 4.2.3.5
   5-O-(1-Carboxyvinyl)-3-phosphoshikimate -> Chorismate + Phosphate  (cytosol)
   Genes: WP_052216624.1

8. Anthranilate synthase, EC 4.1.3.27
   Chorismate + L-Glutamine -> Anthranilate + L-Glutamate + H+ + Pyruvate  (cytosol)
   Genes: WP_052217622.1 or (WP_052219035.1 and WP_052219036.1)

9. Anthranilate phosphoribosyltransferase, EC 2.4.2.18
   Anthranilate + 5-Phospho-alpha-D-ribose 1-diphosphate -> Diphosphate + N-(5-Phospho-D-ribosyl)anthranilate  (cytosol)
   Genes: WP_052219034.1

10. Phosphoribosylanthranilate isomerase (irreversible), EC 5.3.1.24
   N-(5-Phospho-D-ribosyl)anthranilate -> 1-(2-Carboxyphenylamino)-1-deoxy-D-ribulose 5-phosphate  (cytosol)
   Genes: WP_052219032.1

11. Indole-3-glycerol-phosphate synthase, EC 4.1.1.48
   1-(2-Carboxyphenylamino)-1-deoxy-D-ribulose 5-phosphate + H+ -> C'-(3-Indolyl)-glycerol 3-phosphate + CO2 + H2O  (cytosol)
   Genes: WP_052219033.1

12. Tryptophan synthase (indoleglycerol phosphate), EC 4.2.1.20
   C'-(3-Indolyl)-glycerol 3-phosphate + L-Serine -> Glyceraldehyde 3-phosphate + H2O + L-Tryptophan  (cytosol)
   Genes: WP_052219031.1 and WP_083436977.1

13. Tryptophan synthase (indoleglycerol phosphate), EC 4.2.1.20
   C'-(3-Indolyl)-glycerol 3-phosphate -> Glyceraldehyde 3-phosphate + Indole  (cytosol)
   Genes: WP_083436977.1

14. Tryptophan synthase (indole), EC 4.2.1.20
   Indole + L-Serine -> H2O + L-Tryptophan  (cytosol)
   Genes: WP_052219031.1

15. Phenylalanine transaminase, EC 2.6.1.9
   2-Oxoglutarate + L-Phenylalanine <-> L-Glutamate + Phenylpyruvate  (cytosol)
   Genes: WP_013121752.1 or WP_052218461.1 or WP_052218712.1 or WP_052219154.1

16. Tyrosine transaminase, EC 2.6.1.1, 2.6.1.5, 2.6.1.57
   2-Oxoglutarate + L-Tyrosine <-> 3-(4-Hydroxyphenyl)pyruvate + L-Glutamate  (cytosol)
   Genes: WP_013121752.1 or WP_052218461.1 or WP_052218712.1 or WP_052219154.1

17. Indolepyruvate ferredoxin oxidoreductase (hydroxyphenylpyvurate)
   3-(4-Hydroxyphenyl)pyruvate + CoA + Ferredoxin (oxidized form 4:2) <-> CO2 + H+ + 4 Hydroxyphenylacetyl CoA C29H42N7O18P3S + Ferredoxin (reduced form 4:2)  (cytosol)
   Genes: (WP_052217789.1 and WP_052217791.1) or (WP_013120542.1 and WP_052216672.1 and WP_052216673.1 and WP_052216674.1)

18. Indolepyruvate ferredoxin oxidoreductase (phenylpyvurate)
   CoA + Phenylpyruvate + Ferredoxin (oxidized form 4:2) <-> CO2 + H+ + Phenylacetyl-CoA + Ferredoxin (reduced form 4:2)  (cytosol)
   Genes: (WP_052217789.1 and WP_052217791.1) or (WP_013120542.1 and WP_052216672.1 and WP_052216673.1 and WP_052216674.1)

19. Indolepyruvate ferredoxin oxidoreductase
   CoA + Indolepyruvate + Ferredoxin (oxidized form 4:2) <-> CO2 + H+ + Ferredoxin (reduced form 4:2) + S-2-(indol-3-yl)acetyl-CoA  (cytosol)
   Genes: (WP_052217789.1 and WP_052217791.1) or (WP_013120542.1 and WP_052216672.1 and WP_052216673.1 and WP_052216674.1)

20. Chorismate mutase, EC 5.4.99.5
   Chorismate -> Prephenate  (cytosol)
   Genes: WP_013120475.1 or WP_013120962.1 or WP_052218692.1 or WP_052218693.1

21. Prephenate dehydrogenase, EC 1.3.1.12
   NAD+ + Prephenate -> 3-(4-Hydroxyphenyl)pyruvate + CO2 + NADH  (cytosol)
   Genes: WP_052219028.1

22. Prephenate dehydratase, EC 4.2.1.91
   H+ + Prephenate -> CO2 + H2O + Phenylpyruvate  (cytosol)
   Genes: WP_052218693.1

Genes: WP_052219034.1, WP_052217622.1, WP_052219035.1, WP_052219036.1, WP_013120475.1, WP_013120962.1, WP_052218692.1, WP_052218693.1, WP_052216624.1, WP_052219029.1, WP_083436976.1, WP_052216625.1, WP_013120595.1, WP_052219033.1, WP_052217789.1, WP_052217791.1, WP_013120542.1, WP_052216672.1, WP_052216673.1, WP_052216674.1, WP_013121752.1, WP_052218461.1, WP_052218712.1, WP_052219154.1, WP_052219028.1, WP_052219032.1, WP_052219027.1, WP_052216611.1, WP_083436714.1, WP_052219031.1, WP_083436977.1